Photosynthesis > photophosphorylation > photosystem II > assembly > HCF244-OHP assembly factor complex > component OHP1
Elaeis guineensis, MapMan bin assignment (PLAZA 5.0)

Identifier: 1.1.1.3.7.2
Parent bin: Photosynthesis > photophosphorylation > photosystem II > assembly > HCF244-OHP assembly factor complex

Genes assigned to this bin (1):
- p5.00_sc00069_p0027
